Organism: Lupinus albus
Source: MapMan bin assignment (PLAZA 5.0)

Genes assigned to this bin (1):
- Lalb_Chr20g0118561

MapMan bin: RNA processing > RNA modification > mRNA methylation > N6-methylated AMP degradation > N6-methylated-AMP deaminase (MAPDA/ADAL)
Identifier: 16.5.8.4.1
Parent bin: RNA processing > RNA modification > mRNA methylation > N6-methylated AMP degradation
